Glycerophospholipid metabolism in Fusobacterium equinum

Class: Membrane lipid metabolism. Proteins placed by automatic annotation (unreviewed entries).

Member: glycerol-3-phosphate dehydrogenase [NAD(P)(+)] (EC 1.1.1.94); glycerol-3-phosphate dehydrogenase (NAD(+)) (EC 1.1.1.8). Genes: gpsA (HMPREF3206_00250, A0A133NJL4)
  sn-glycerol 3-phosphate + NAD(+) = dihydroxyacetone phosphate + NADH + H(+) [RHEA:11092]
  sn-glycerol 3-phosphate + NADP(+) = dihydroxyacetone phosphate + NADPH + H(+) [RHEA:11096]
